Organism: Solanum tuberosum
Source: MapMan bin assignment (PLAZA 5.0)

Genes assigned to this bin (1):
- LOC102593198 (probable UDP-N-acetylglucosamine--peptide N-acetylglucosaminyltransferase SPINDLY)

MapMan bin: Protein modification > glycosylation > O-linked glycosylation > serine/threonine O-linked glycosylation > O-fucosyltransferase (SPY)
Identifier: 18.1.2.2.1
Parent bin: Protein modification > glycosylation > O-linked glycosylation > serine/threonine O-linked glycosylation
